Nitrogen metabolism in Klebsiella oxytoca ICU1 2b
Subsystem of AGORA2 Klebsiella oxytoca ICU1 2b, a genome-scale metabolic model of Klebsiella oxytoca ICU1 2b, version 2.01. It holds 3 reactions and 2 genes.
Reactions are grouped by the subsystem they have in other AGORA2 strains.

- Nicotinamide adenine dinucleotide - reduced + 2 Nitric oxide + 2 O2 → proton + Nicotinamide adenine dinucleotide + 2 Nitrate in the cytoplasm. nitric oxide dioxygenase (EC 1.14.12.17), encoded by Klebsiella_oxytoca_ICU1_2b__.RAST.CDS.814.
- Nicotinamide adenine dinucleotide phosphate - reduced + 2 Nitric oxide + 2 O2 → proton + Nicotinamide adenine dinucleotide phosphate + 2 Nitrate in the cytoplasm. nitric oxide dioxygenase (EC 1.14.12.17), encoded by Klebsiella_oxytoca_ICU1_2b__.RAST.CDS.814.
- Water + 2 proton + (-)-Ureidoglycolate → Carbon dioxide + glyoxylate + 2 Ammonium in the cytoplasm. Ureidoglycolate hydrolase (EC 3.5.3.19), encoded by Klebsiella_oxytoca_ICU1_2b__.RAST.CDS.1163.